# Photosynthesis > photophosphorylation > photosystem II > PS-II complex > component PsbW

Organism: Oryza alta
Source: MapMan bin assignment (PLAZA 5.0)

Genes assigned to this bin (4):
GWHGAZTO005310, GWHGAZTO035642, GWHGAZTO057653, GWHGAZTO084576

Identifier: 1.1.1.2.11
Parent bin: Photosynthesis > photophosphorylation > photosystem II > PS-II complex
